Regulon: evm.TU.supercontig_64.55 targets
Species: Carica papaya
Database: PlantRegMap
Method: promoter motif matches that lie in conserved elements or pass the FunTFBS conservation filter

Targets with a functional binding site (FunTFBS) (20):
evm.TU.supercontig_117.60, evm.TU.supercontig_33.31, evm.TU.supercontig_46.193, evm.TU.supercontig_86.39, evm.TU.supercontig_92.107, evm.TU.supercontig_29.120, evm.TU.supercontig_29.119, evm.TU.supercontig_108.33, evm.TU.supercontig_62.100, evm.TU.supercontig_209.19, evm.TU.supercontig_99.12, evm.TU.supercontig_4.106, evm.TU.supercontig_19.182, evm.TU.supercontig_37.28, evm.TU.supercontig_1525.1, evm.TU.supercontig_13.27, evm.TU.supercontig_90.62, evm.TU.supercontig_77.61, evm.TU.supercontig_62.6, evm.TU.supercontig_4.118

Targets with a motif in a conserved element (69):
evm.TU.supercontig_118.13, evm.TU.supercontig_16.31, evm.TU.supercontig_263.3, evm.TU.supercontig_51.31, evm.TU.supercontig_9.275, evm.TU.supercontig_21.236, evm.TU.supercontig_1938.1, evm.TU.supercontig_17.185, evm.TU.supercontig_106.28, evm.TU.supercontig_832.2, evm.TU.supercontig_0.64, evm.TU.supercontig_87.111, evm.TU.supercontig_150.31, evm.TU.supercontig_263.23, evm.TU.supercontig_136.14, evm.TU.supercontig_16.193, evm.TU.supercontig_1323.1, evm.TU.supercontig_3.135, evm.TU.supercontig_0.66, evm.TU.supercontig_81.39, evm.TU.supercontig_263.4, evm.TU.supercontig_19.42, evm.TU.supercontig_14.17, gevm.TU.contig_26548.1, evm.TU.supercontig_1.43,
evm.TU.supercontig_106.102, evm.TU.supercontig_1095.2, evm.TU.supercontig_697.1, evm.TU.supercontig_328.1, evm.TU.supercontig_6.321, evm.TU.supercontig_166.11, evm.TU.supercontig_57.21, evm.TU.supercontig_25.106, evm.TU.supercontig_136.28, evm.TU.supercontig_36.162, evm.TU.supercontig_26.141, evm.TU.supercontig_106.98, evm.TU.supercontig_56.57, evm.TU.supercontig_26.244, evm.TU.supercontig_55.59, evm.TU.supercontig_118.14, evm.TU.supercontig_1043.2, evm.TU.supercontig_1.412, evm.TU.supercontig_55.30, evm.TU.supercontig_50.43, evm.TU.supercontig_139.27, evm.TU.supercontig_20.78, evm.TU.supercontig_189.12, evm.TU.supercontig_1105.3, evm.TU.supercontig_25.19,
evm.TU.supercontig_1.334, evm.TU.supercontig_81.91, evm.TU.supercontig_3.238, evm.TU.supercontig_1.136, evm.TU.supercontig_5.102, evm.TU.supercontig_21.165, evm.TU.supercontig_39.63, evm.TU.supercontig_8.95, evm.TU.supercontig_114.1, evm.TU.supercontig_64.92, evm.TU.supercontig_29.91, evm.TU.supercontig_85.54, evm.TU.supercontig_140.35, evm.TU.supercontig_212.3, evm.TU.supercontig_2.287, evm.TU.supercontig_19.221, evm.TU.supercontig_39.13, evm.TU.supercontig_97.90, evm.TU.supercontig_18.57
